Fatty acid transporters
Canis familiaris pathway, WikiPathways WP5061
This pathway was inferred from Homo sapiens pathway WP5061.gpml (WP5061_r139847) with a 83.0% conversion rate.
Classified as: cardiocyte; kidney cell; transport pathway; fat cell; hepatocyte

This transport pathway shows several tissue specific fatty acid transport proteins (FATP), which facilitate fatty acid uptake. The extracellular fatty acids can either bind to CD36 or bind directly to the fatty acid transporters. When the fatty acids have entered the cell, they can either be coupled to Acyl-CoA by long-chain fatty acyl-CoA synthetases or bind to fatty acid binding proteins (FABPs). This binding of the fatty acids to CoA or FABPs prevents the efflux of the fatty acids.

Interactions:
- LCFAs binds CD36
- LCFAs binds SLC27A3
- LCFAs binds SLC27A2
- LCFAs binds SLC27A4
- LCFAs binds SLC27A6
- LCFAs binds SLC27A1
- LCFAs binds SLC27A5
- CD36 binds SLC27A3
- SLC27A3 binds LCFAs
- LCFAs + COENZYME A binds ACSL3 (LOC119869267)
- LCFAs binds FABP1
- LCFAs binds FABP3
- LCFAs binds FABP5
- ACSL3 (LOC119869267) binds DBI (LOC100683335)
- CD36 binds SLC27A2
- CD36 binds SLC27A4
- SLC27A2 binds LCFAs
- LCFAs + COENZYME A binds ACSL4
- LCFAs + COENZYME A binds ACSBG1
- ACSL4 binds DBI (LOC100683335)
- ACSBG1 binds DBI (LOC100683335)
- SLC27A4 binds LCFAs
- LCFAs + COENZYME A binds ACSL5
- LCFAs binds FABP2
- LCFAs binds FABP6
- ACSL5 binds DBI (LOC100683335)
- CD36 binds SLC27A6
- CD36 binds SLC27A1
- SLC27A6 binds LCFAs
- LCFAs + COENZYME A binds ACSL1
- ACSL1 binds DBI (LOC100683335)
- SLC27A1 binds LCFAs
- LCFAs + COENZYME A binds ACSL6
- LCFAs binds FABP7
- ACSL6 binds DBI (LOC100683335)
- LCFAs binds FABP4
- LCFAs binds FABP9
- CD36 binds SLC27A5
- SLC27A5 binds LCFAs
- LCFAs + COENZYME A binds ACSBG2
- ACSBG2 binds DBI (LOC100683335)

Genes and proteins (23): ACSBG1, SLC27A6, ACSL1, CD36, SLC27A2, ACSL6, FABP4, FABP1, FABP5, ACSL4, FABP3, LOC119869267, SLC27A4, FABP7, LOC100683335, FABP9, FABP2, SLC27A5, SLC27A3, SLC27A1, ACSL5, ACSBG2, FABP6

Metabolites: COENZYME A, LCFAs

Diagram labels: Spleen; Ovary; Mammary gland; Placenta
References:
- Smathers RL et al. (2011) The human fatty acid-binding protein family: evolutionary divergences and functions. Hum Genomics. PMID 21504868
- Guthmann F et al. (1998) Expression of fatty-acid-binding proteins in cells involved in lung-specific lipid metabolism. Eur J Biochem. PMID 9654093
- Stahl A (2004) A current review of fatty acid transportproteins (SLC27). Pflugers Arch. PMID 12856180
- Chmurzyńska A (2006) The multigene family of fatty acid-binding proteins (FABPs): function, structure and polymorphism. J Appl Genet. PMID 16424607
- Hanhoff T et al. (2002) Insights into binding of fatty acids by fatty acid binding proteins. Mol Cell Biochem. PMID 12479567
- Padanad MS et al. (2016) Fatty Acid Oxidation Mediated by Acyl-CoA Synthetase Long Chain 3 Is Required for Mutant KRAS Lung Tumorigenesis. Cell Rep. PMID 27477280
- Mashek DG et al. (2007) Long-chain acyl-CoA synthetases and fatty acid channeling. Future Lipidol. PMID 20354580